# Chromatin organisation > post-translational histone modification > histone lysine methylation > class-I histone methyltransferase activities

Organism: Medicago truncatula
Source: MapMan bin assignment (PLAZA 5.0)

Chromatin organisation > post-translational histone modification > histone lysine methylation > class-I histone methyltransferase activities > PRC2 histone methylation complex (24):
Medtr1g028310, Medtr1g046350, Medtr1g086980, Medtr1g090240, Medtr1g109230, Medtr2g031870, Medtr3g092670, Medtr4g077550, Medtr4g096880, Medtr4g097130, Medtr4g127880, Medtr5g007980, Medtr5g013150, Medtr5g015340, Medtr5g016870, Medtr5g066440, Medtr6g081860, Medtr6g085190, Medtr7g055660, Medtr7g109560, Medtr8g015580, Medtr8g092810, Medtr8g106610, Medtr8g494240

Identifier: 12.3.3.2
Parent bin: Chromatin organisation > post-translational histone modification > histone lysine methylation
Child terms with annotated genes: Chromatin organisation > post-translational histone modification > histone lysine methylation > class-I histone methyltransferase activities > PRC2 histone methylation complex (24)
